Organism: Populus alba x Populus glandulosa

Receptors in cell-cell communication lists:
- Pag.B07G001479.1.v3.1: listed by PlantPhoneDB; from orthologs

Ligand: Pag.B01G003954.1.v3.1